EIF5A hypusination in Anopheles maculatus

Class: Protein modification. Proteins placed by automatic annotation (unreviewed entries).

Member: deoxyhypusine monooxygenase (EC 1.14.99.29). Genes: AMAM023315 (A0A182TB58)
  [eIF5A protein]-deoxyhypusine + AH2 + O2 = [eIF5A protein]-hypusine + A + H2O [RHEA:14101]
